Transport, Inner Membrane in Amphritea atlantica DSM 18887
Subsystem of EMBL GEMs Amphritea atlantica DSM 18887, a genome-scale metabolic model of Amphritea atlantica DSM 18887. It holds 136 reactions and 73 genes.
The model file names no subsystems; reactions are grouped by the subsystem or pathway that their identifiers have in BiGG, VMH, KEGG or MetaCyc, so a group may be only a fragment of its pathway.

1. 2-Acyl-sn-glycero-3-phosphoethanolamine (n-C12:0) transporter via facilitated diffusion (periplasm)
   2-Acyl-sn-glycero-3-phosphoethanolamine (n-C12:0) [periplasm] => 2-Acyl-sn-glycero-3-phosphoethanolamine (n-C12:0) [cytosol]

2. 2-Acyl-sn-glycero-3-phosphoethanolamine (n-C14:0) transporter via facilitated diffusion (periplasm)
   2-Acyl-sn-glycero-3-phosphoethanolamine (n-C14:0) [periplasm] => 2-Acyl-sn-glycero-3-phosphoethanolamine (n-C14:0) [cytosol]

3. 2-Acyl-sn-glycero-3-phosphoethanolamine (n-C14:1) transporter via facilitated diffusion (periplasm)
   2-Acyl-sn-glycero-3-phosphoethanolamine (n-C14:1) [periplasm] => 2-Acyl-sn-glycero-3-phosphoethanolamine (n-C14:1) [cytosol]

4. 2-Acyl-sn-glycero-3-phosphoethanolamine (n-C16:1) transporter via facilitated diffusion (periplasm)
   2-Acyl-sn-glycero-3-phosphoethanolamine (n-C16:1) [periplasm] => 2-Acyl-sn-glycero-3-phosphoethanolamine (n-C16:1) [cytosol]

5. 2-Acyl-sn-glycero-3-phosphoethanolamine (n-C18:1) transporter via facilitated diffusion (periplasm)
   2-Acyl-sn-glycero-3-phosphoethanolamine (n-C18:1) [periplasm] => 2-Acyl-sn-glycero-3-phosphoethanolamine (n-C18:1) [cytosol]

6. 2-Acyl-sn-glycero-3-phosphoglycerol (n-C12:0) transporter via facilitated diffusion (periplasm)
   2-Acyl-sn-glycero-3-phosphoglycerol (n-C12:0) [periplasm] => 2-Acyl-sn-glycero-3-phosphoglycerol (n-C12:0) [cytosol]

7. 2-Acyl-sn-glycero-3-phosphoglycerol (n-C14:0) transporter via facilitated diffusion (periplasm)
   2-Acyl-sn-glycero-3-phosphoglycerol (n-C14:0) [periplasm] => 2-Acyl-sn-glycero-3-phosphoglycerol (n-C14:0) [cytosol]

8. 2-Acyl-sn-glycero-3-phosphoglycerol (n-C14:1) transporter via facilitated diffusion (periplasm)
   2-Acyl-sn-glycero-3-phosphoglycerol (n-C14:1) [periplasm] => 2-Acyl-sn-glycero-3-phosphoglycerol (n-C14:1) [cytosol]

9. 2-Acyl-sn-glycero-3-phosphoglycerol (n-C16:0) transporter via facilitated diffusion (periplasm)
   2-Acyl-sn-glycero-3-phosphoglycerol (n-C16:0) [periplasm] => 2-Acyl-sn-glycero-3-phosphoglycerol (n-C16:0) [cytosol]

10. 2-Acyl-sn-glycero-3-phosphoglycerol (n-C16:1) transporter via facilitated diffusion (periplasm)
   2-Acyl-sn-glycero-3-phosphoglycerol (n-C16:1) [periplasm] => 2-Acyl-sn-glycero-3-phosphoglycerol (n-C16:1) [cytosol]

11. 2-Acyl-sn-glycero-3-phosphoglycerol (n-C18:0) transporter via facilitated diffusion (periplasm)
   2-Acyl-sn-glycero-3-phosphoglycerol (n-C18:0) [periplasm] => 2-Acyl-sn-glycero-3-phosphoglycerol (n-C18:0) [cytosol]

12. 2-Acyl-sn-glycero-3-phosphoglycerol (n-C18:1) transporter via facilitated diffusion (periplasm)
   2-Acyl-sn-glycero-3-phosphoglycerol (n-C18:1) [periplasm] => 2-Acyl-sn-glycero-3-phosphoglycerol (n-C18:1) [cytosol]

13. 3,4DHBZ1t LPAREN pp RPAREN
   H+ [periplasm] + 3,4-Dihydroxybenzoate [periplasm] <=> H+ [cytosol] + 3,4-Dihydroxybenzoate [cytosol]

14. DHCINM transport via diffusion   periplasm
   3,4-Dihydroxy-trans-cinnamate [periplasm] <=> 3,4-Dihydroxy-trans-cinnamate [cytosol]

15. 4-hydroxybenzoaldehyde transport in via proton symport  (periplasm)
   H+ [periplasm] + 4-Hydroxybenzaldehyde [periplasm] => H+ [cytosol] + 4-Hydroxybenzaldehyde [cytosol]

16. 4 hydroxyphenylacetate transport in via proton symport periplasm
   H+ [periplasm] + 4-Hydroxyphenylacetate [periplasm] => H+ [cytosol] + 4-Hydroxyphenylacetate [cytosol]
   Genes: WP_091356251.1

17. Acetaldehyde reversible transport (periplasm)
   Acetaldehyde [periplasm] <=> Acetaldehyde [cytosol]
   Genes: none (spontaneous)

18. O-Acetyl-L-serine export via facilitated transport
   O-Acetyl-L-serine [cytosol] => O-Acetyl-L-serine [periplasm]
   Genes: WP_091352337.1 or WP_091358597.1 or WP_091359183.1 or WP_091361695.1

19. Acetate reversible transport via proton symport (periplasm)
   Acetate [periplasm] + H+ [periplasm] <=> Acetate [cytosol] + H+ [cytosol]
   Genes: WP_091361436.1

20. Na+/Acetate symport (periplasm)
   Acetate [periplasm] + Sodium [periplasm] <=> Acetate [cytosol] + Sodium [cytosol]
   Genes: WP_091361436.1

21. Adenine transport via proton symport (reversible) (periplasm)
   Adenine [periplasm] + H+ [periplasm] <=> Adenine [cytosol] + H+ [cytosol]
   Genes: WP_091352537.1 or WP_091353833.1

22. L-alanine transport via ABC system (periplasm)
   ATP [cytosol] + H2O [cytosol] + L-Alanine [periplasm] => ADP [cytosol] + L-Alanine [cytosol] + H+ [cytosol] + Phosphate [cytosol]
   Genes: WP_091360129.1 and WP_091360131.1 and WP_091360133.1 and WP_091360135.1 and WP_091360273.1

23. L-arabinose transport via proton symport (periplasm)
   L-Arabinose [periplasm] + H+ [periplasm] <=> L-Arabinose [cytosol] + H+ [cytosol]
   Genes: WP_091352635.1

24. L-aspartate transport in via proton symport (periplasm)
   L-Aspartate [periplasm] + H+ [periplasm] => L-Aspartate [cytosol] + H+ [cytosol]
   Genes: WP_091359646.1

25. Butanesulfonate transport via ABC system (periplasm)
   ATP [cytosol] + H2O [cytosol] + Butanesulfonate [periplasm] => ADP [cytosol] + Butanesulfonate [cytosol] + H+ [cytosol] + Phosphate [cytosol]
   Genes: WP_091359482.1 and WP_091359485.1 and WP_091359663.1

26. Butyrate transport via proton symport, reversible (periplasm)
   Butyrate (n-C4:0) [periplasm] + H+ [periplasm] <=> Butyrate (n-C4:0) [cytosol] + H+ [cytosol]
   Genes: WP_091361436.1

27. Butyrate transport via sodium symport (periplasm)
   Butyrate (n-C4:0) [periplasm] + Sodium [periplasm] => Butyrate (n-C4:0) [cytosol] + Sodium [cytosol]
   Genes: WP_091361436.1

28. Benzyl alcohol transport in via proton symport (periplasm)
   H+ [periplasm] + Benzyl alcohol [periplasm] => H+ [cytosol] + Benzyl alcohol [cytosol]

29. Calcium transport via ABC system (periplasm), EC 3.6.3.8
   ATP [cytosol] + H2O [cytosol] + Calcium [periplasm] => ADP [cytosol] + Calcium [cytosol] + H+ [cytosol] + Phosphate [cytosol]
   Genes: WP_091353708.1

30. L-Cysteinylglycine (Cys-Gly) transport via ABC system (periplasm)
   ATP [cytosol] + H2O [cytosol] + Cys-Gly [periplasm] => ADP [cytosol] + Cys-Gly [cytosol] + H+ [cytosol] + Phosphate [cytosol]

31. Choline transport via proton symport (periplasm)
   Choline [periplasm] + H+ [periplasm] => Choline [cytosol] + H+ [cytosol]
   Genes: WP_091359037.1 or WP_091362150.1

32. Chitobiose transport via PEP:Pyr PTS (periplasm)
   Phosphoenolpyruvate [cytosol] + N,N'-diacetylchitobiose [periplasm] => Diacetylchitobiose-6-phosphate [cytosol] + Pyruvate [cytosol]
   Genes: WP_091355008.1

33. Pyruvate reversible transport via proton symport (periplasm)
   H+ [periplasm] + Pyruvate [periplasm] <=> H+ [cytosol] + Pyruvate [cytosol]
   Genes: WP_091361436.1

34. Citrate transport via succinate antiport (periplasm)
   Succinate [cytosol] + Citrate [periplasm] => Citrate [cytosol] + Succinate [periplasm]
   Genes: WP_091356063.1

35. CO2 transporter via diffusion (periplasm)
   CO2 [periplasm] <=> CO2 [cytosol]
   Genes: none (spontaneous)

36. P-cresol transport out via proton antiport (periplasm)
   P-Cresol [cytosol] + H+ [periplasm] => H+ [cytosol] + P-Cresol [periplasm]

37. Cytosine transport in via proton symport (periplasm)
   Cytosine [periplasm] + H+ [periplasm] => Cytosine [cytosol] + H+ [cytosol]
   Genes: WP_091354110.1

38. Cyanate transport via proton symport (periplasm)
   Cyanate [periplasm] + H+ [periplasm] => Cyanate [cytosol] + H+ [cytosol]

39. L-cysteine export via ABC system (cytoplasm to periplasm), EC 3.6.3.21
   ATP [cytosol] + L-Cysteine [cytosol] + H2O [cytosol] => ADP [cytosol] + H+ [cytosol] + Phosphate [cytosol] + L-Cysteine [periplasm]
   Genes: WP_091354386.1 and WP_091354389.1

40. L-cysteine export via facilitated transport
   L-Cysteine [cytosol] => L-Cysteine [periplasm]
   Genes: WP_091352337.1 or WP_091358597.1 or WP_091359183.1 or WP_091361695.1

41. D-arabinose transport via proton symport (periplasm)
   H+ [periplasm] + D Arabinose [periplasm] => H+ [cytosol] + D Arabinose [cytosol]
   Genes: WP_091352635.1 or WP_091361189.1

42. D-lactate transport via proton symport (periplasm)
   H+ [periplasm] + D-Lactate [periplasm] <=> H+ [cytosol] + D-Lactate [cytosol]

43. Ethanol reversible transport via diffusion (periplasm)
   Ethanol [periplasm] <=> Ethanol [cytosol]
   Genes: none (spontaneous)

44. Fatty-acid--CoA ligase (isobutanoate transport via vectoral Co-A coupling)
   ATP [cytosol] + CoA [cytosol] + H+ [periplasm] + Isobutyrate [periplasm] => AMP [cytosol] + H+ [cytosol] + Diphosphate [cytosol] + Isobutyryl-CoA [cytosol]

45. Formaldehyde transport via diffusion (periplasm)
   Formaldehyde [periplasm] <=> Formaldehyde [cytosol]
   Genes: none (spontaneous)

46. Iron (III) transport via ABC system (GTP) (periplasm)
   GTP [cytosol] + H2O [cytosol] + Fe3+ [periplasm] => Fe3+ [cytosol] + GDP [cytosol] + H+ [cytosol] + Phosphate [cytosol]

47. Ferulate transport via diffusion   periplasm
   Ferulate [periplasm] <=> Ferulate [cytosol]

48. Sn-glycerol-3-phosphocholine transport via ABC system (periplasm)
   ATP [cytosol] + H2O [cytosol] + Sn-Glycero-3-phosphocholine [periplasm] => ADP [cytosol] + Sn-Glycero-3-phosphocholine [cytosol] + H+ [cytosol] + Phosphate [cytosol]

49. Sn-glycerol-3-phosphoethanolamine transport via ABC system (periplasm)
   ATP [cytosol] + H2O [cytosol] + Sn-Glycero-3-phosphoethanolamine [periplasm] => ADP [cytosol] + Sn-Glycero-3-phosphoethanolamine [cytosol] + H+ [cytosol] + Phosphate [cytosol]

50. D-glucose transport via ABC system (periplasm), EC 3.6.3.17
   ATP [cytosol] + H2O [cytosol] + D-Glucose [periplasm] => ADP [cytosol] + D-Glucose [cytosol] + H+ [cytosol] + Phosphate [cytosol]
   Genes: WP_091356674.1 and WP_091356676.1 and WP_091356678.1 and WP_091356680.1

51. D-glucuronate transport via proton symport, reversible (periplasm)
   D-Glucuronate [periplasm] + H+ [periplasm] <=> D-Glucuronate [cytosol] + H+ [cytosol]

52. L-glutamate transport via proton symport, reversible (periplasm)
   L-Glutamate [periplasm] + H+ [periplasm] <=> L-Glutamate [cytosol] + H+ [cytosol]
   Genes: WP_091359646.1

53. Glycine betaine transport via ABC system (periplasm)
   ATP [cytosol] + H2O [cytosol] + Glycine betaine [periplasm] => ADP [cytosol] + Glycine betaine [cytosol] + H+ [cytosol] + Phosphate [cytosol]
   Genes: WP_091352700.1 and WP_091352702.1 and WP_091352705.1

54. Sn-Glycerol 2-phosphate transport via ABC system (periplasm)
   ATP [cytosol] + H2O [cytosol] + Glycerol 2-phosphate [periplasm] => ADP [cytosol] + Glycerol 2-phosphate [cytosol] + H+ [cytosol] + Phosphate [cytosol]

55. Glycerol transport via channel (periplasm)
   Glycerol [cytosol] <=> Glycerol [periplasm]
   Genes: none (spontaneous)

56. Glycine transport in via sodium symport (periplasm)
   Glycine [periplasm] + Sodium [periplasm] => Glycine [cytosol] + Sodium [cytosol]

57. Glutathione export via ABC system (cytoplasm to periplasm)
   ATP [cytosol] + Reduced glutathione [cytosol] + H2O [cytosol] => ADP [cytosol] + H+ [cytosol] + Phosphate [cytosol] + Reduced glutathione [periplasm]
   Genes: WP_091357097.1 or (WP_091354386.1 and WP_091354389.1)

58. Guanine transport in via proton symport (periplasm)
   Guanine [periplasm] + H+ [periplasm] => Guanine [cytosol] + H+ [cytosol]
   Genes: WP_091352537.1

59. Guanine transport via diffusion (periplasm)
   Guanine [periplasm] <=> Guanine [cytosol]
   Genes: WP_091362140.1

60. Bicarbonate transport (Na/HCO3 cotransport periplasme)
   Sodium [periplasm] + Bicarbonate [periplasm] => Bicarbonate [cytosol] + Sodium [cytosol]
   Genes: WP_091355648.1

61. H2O transport via diffusion (periplasm)
   H2O [periplasm] <=> H2O [cytosol]
   Genes: none (spontaneous)

62. Hydrogen transport diffusion (periplasm)
   H2 [periplasm] <=> H2 [cytosol]
   Genes: none (spontaneous)

63. 3-hydroxycinnamic acid transport via proton symport, reversible (periplasm)
   3-hydroxycinnamic acid [periplasm] + H+ [periplasm] <=> 3-hydroxycinnamic acid [cytosol] + H+ [cytosol]
   Genes: WP_091355982.1

64. Hexanoate transport via proton symport, reversible (periplasm)
   H+ [periplasm] + Hexanoate (n-C6:0) [periplasm] <=> H+ [cytosol] + Hexanoate (n-C6:0) [cytosol]

65. L-homoserineserine efflux via proton symport
   L-Homoserine [cytosol] + H+ [periplasm] => H+ [cytosol] + L-Homoserine [periplasm]
   Genes: WP_091352518.1 or WP_091353059.1 or WP_091361994.1

66. 3-(3-hydroxyphenyl)propionate transport via proton symport, reversible (periplasm)
   3-(3-hydroxy-phenyl)propionate [periplasm] + H+ [periplasm] <=> 3-(3-hydroxy-phenyl)propionate [cytosol] + H+ [cytosol]
   Genes: WP_091355982.1

67. L-isoleucine transport via ABC system (periplasm)
   ATP [cytosol] + H2O [cytosol] + L-Isoleucine [periplasm] => ADP [cytosol] + H+ [cytosol] + L-Isoleucine [cytosol] + Phosphate [cytosol]
   Genes: WP_091360129.1 and WP_091360131.1 and WP_091360133.1 and WP_091360135.1 and WP_091360273.1

68. Indole transport via proton symport, irreversible (periplasm)
   H+ [cytosol] + Indole [cytosol] => H+ [periplasm] + Indole [periplasm]
   Genes: WP_091361811.1 or (WP_091356104.1 and WP_091361110.1) or (WP_091356104.1 and WP_091356264.1 and WP_091361110.1)

69. Isethionate transport via ABC system (periplasm)
   ATP [cytosol] + H2O [cytosol] + Isethionic acid [periplasm] => ADP [cytosol] + H+ [cytosol] + Isethionic acid [cytosol] + Phosphate [cytosol]
   Genes: WP_091359482.1 and WP_091359485.1 and WP_091359663.1

70. KDO(2)-lipid IV A transport via ABC system (periplasm)
   ATP [cytosol] + H2O [cytosol] + KDO(2)-lipid IV(A) [cytosol] => ADP [cytosol] + H+ [cytosol] + Phosphate [cytosol] + KDO(2)-lipid IV(A) [periplasm]
   Genes: WP_091352662.1 or WP_091358568.1 or WP_091360326.1

71. L-leucine transport via ABC system (periplasm)
   ATP [cytosol] + H2O [cytosol] + L-Leucine [periplasm] => ADP [cytosol] + H+ [cytosol] + L-Leucine [cytosol] + Phosphate [cytosol]
   Genes: (WP_091360129.1 and WP_091360131.1 and WP_091360133.1 and WP_091360135.1) or (WP_091360129.1 and WP_091360131.1 and WP_091360133.1 and WP_091360135.1 and WP_091360273.1)

72. D-Malate transport via proton symport (2 H) (periplasm)
   2 H+ [periplasm] + D-Malate [periplasm] => 2 H+ [cytosol] + D-Malate [cytosol]

73. Methanol reversible transport via diffusion (periplasm)
   Methanol [periplasm] <=> Methanol [cytosol]
   Genes: none (spontaneous)

74. Methanesulfonate transport via ABC system (periplasm)
   ATP [cytosol] + H2O [cytosol] + Methanesulfonate [periplasm] => ADP [cytosol] + H+ [cytosol] + Methanesulfonate [cytosol] + Phosphate [cytosol]
   Genes: WP_091359482.1 and WP_091359485.1 and WP_091359663.1

75. XYLtpp
   M-Xylene [periplasm] <=> M-Xylene [cytosol]

76. Nicotinic acid transport via proton symport  periplasm
   H+ [periplasm] + Nicotinate [periplasm] => H+ [cytosol] + Nicotinate [cytosol]

77. Ammonium transport out via K+ antiport (periplasm)
   Potassium [cytosol] + Ammonium [periplasm] => Ammonium [cytosol] + Potassium [periplasm]
   Genes: WP_091358042.1

78. NMN permease (periplasm)
   NMN [periplasm] => NMN [cytosol]
   Genes: WP_091353422.1

79. Oxalate:Formate antiporter (periplasm)
   Formate [cytosol] + Oxalate [periplasm] <=> Oxalate [cytosol] + Formate [periplasm]

80. Phosphatidate transport via ABC system (n-C12:0, periplasm)
   ATP [cytosol] + H2O [cytosol] + 1,2-didodecanoyl-sn-glycerol 3-phosphate [cytosol] => ADP [cytosol] + H+ [cytosol] + Phosphate [cytosol] + 1,2-didodecanoyl-sn-glycerol 3-phosphate [periplasm]
   Genes: WP_091352662.1 or WP_091358568.1 or WP_091360326.1

81. Phosphatidate transport via ABC system (n-C14:0, periplasm)
   ATP [cytosol] + H2O [cytosol] + 1,2-ditetradecanoyl-sn-glycerol 3-phosphate [cytosol] => ADP [cytosol] + H+ [cytosol] + Phosphate [cytosol] + 1,2-ditetradecanoyl-sn-glycerol 3-phosphate [periplasm]
   Genes: WP_091352662.1 or WP_091358568.1 or WP_091360326.1

82. Phosphatidate transport via ABC system (n-C14:1, periplasm)
   ATP [cytosol] + H2O [cytosol] + 1,2-ditetradec-7-enoyl-sn-glycerol 3-phosphate [cytosol] => ADP [cytosol] + H+ [cytosol] + Phosphate [cytosol] + 1,2-ditetradec-7-enoyl-sn-glycerol 3-phosphate [periplasm]
   Genes: WP_091352662.1 or WP_091358568.1 or WP_091360326.1

83. Phosphatidate transport via ABC system (n-C16:0, periplasm)
   ATP [cytosol] + H2O [cytosol] + 1,2-dihexadecanoyl-sn-glycerol 3-phosphate [cytosol] => ADP [cytosol] + H+ [cytosol] + Phosphate [cytosol] + 1,2-dihexadecanoyl-sn-glycerol 3-phosphate [periplasm]
   Genes: WP_091352662.1 or WP_091358568.1 or WP_091360326.1

84. Phosphatidate transport via ABC system (n-C16:1, periplasm)
   ATP [cytosol] + H2O [cytosol] + 1,2-dihexadec-9-enoyl-sn-glycerol 3-phosphate [cytosol] => ADP [cytosol] + H+ [cytosol] + Phosphate [cytosol] + 1,2-dihexadec-9-enoyl-sn-glycerol 3-phosphate [periplasm]
   Genes: WP_091352662.1 or WP_091358568.1 or WP_091360326.1

85. Phosphatidate transport via ABC system (n-C18:0, periplasm)
   ATP [cytosol] + H2O [cytosol] + 1,2-dioctadecanoyl-sn-glycerol 3-phosphate [cytosol] => ADP [cytosol] + H+ [cytosol] + Phosphate [cytosol] + 1,2-dioctadecanoyl-sn-glycerol 3-phosphate [periplasm]
   Genes: WP_091352662.1 or WP_091358568.1 or WP_091360326.1

86. Phosphatidate transport via ABC system (n-C18:1, periplasm)
   ATP [cytosol] + H2O [cytosol] + 1,2-dioctadec-11-enoyl-sn-glycerol 3-phosphate [cytosol] => ADP [cytosol] + H+ [cytosol] + Phosphate [cytosol] + 1,2-dioctadec-11-enoyl-sn-glycerol 3-phosphate [periplasm]
   Genes: WP_091352662.1 or WP_091358568.1 or WP_091360326.1

87. Phenylacetic acid transport via sodium symport MSF
   Sodium [periplasm] + Phenylacetic acid [periplasm] <=> Sodium [cytosol] + Phenylacetic acid [cytosol]

88. Phosphatidylethanolamine transport via ABC system (n-C12:0, periplasm)
   ATP [cytosol] + H2O [cytosol] + Phosphatidylethanolamine (didodecanoyl, n-C12:0) [cytosol] => ADP [cytosol] + H+ [cytosol] + Phosphate [cytosol] + Phosphatidylethanolamine (didodecanoyl, n-C12:0) [periplasm]
   Genes: WP_091352662.1 or WP_091358568.1 or WP_091360326.1

89. Phosphatidylethanolamine transport via ABC system (n-C14:0, periplasm)
   ATP [cytosol] + H2O [cytosol] + Phosphatidylethanolamine (ditetradecanoyl, n-C14:0) [cytosol] => ADP [cytosol] + H+ [cytosol] + Phosphate [cytosol] + Phosphatidylethanolamine (ditetradecanoyl, n-C14:0) [periplasm]
   Genes: WP_091352662.1 or WP_091358568.1 or WP_091360326.1

90. Phosphatidylethanolamine transport via ABC system (n-C14:1, periplasm)
   ATP [cytosol] + H2O [cytosol] + Phosphatidylethanolamine (ditetradec-7-enoyl, n-C14:1) [cytosol] => ADP [cytosol] + H+ [cytosol] + Phosphate [cytosol] + Phosphatidylethanolamine (ditetradec-7-enoyl, n-C14:1) [periplasm]
   Genes: WP_091352662.1 or WP_091358568.1 or WP_091360326.1

91. Phosphatidylethanolamine transport via ABC system (n-C16:0, periplasm)
   ATP [cytosol] + H2O [cytosol] + Phosphatidylethanolamine (dihexadecanoyl, n-C16:0) [cytosol] => ADP [cytosol] + H+ [cytosol] + Phosphate [cytosol] + Phosphatidylethanolamine (dihexadecanoyl, n-C16:0) [periplasm]
   Genes: WP_091352662.1 or WP_091358568.1 or WP_091360326.1

92. Phosphatidylethanolamine transport via ABC system (n-C16:1, periplasm)
   ATP [cytosol] + H2O [cytosol] + Phosphatidylethanolamine (dihexadec-9enoyl, n-C16:1) [cytosol] => ADP [cytosol] + H+ [cytosol] + Phosphate [cytosol] + Phosphatidylethanolamine (dihexadec-9enoyl, n-C16:1) [periplasm]
   Genes: WP_091352662.1 or WP_091358568.1 or WP_091360326.1

93. Phosphatidylethanolamine transport via ABC system (n-C18:0, periplasm)
   ATP [cytosol] + H2O [cytosol] + Phosphatidylethanolamine (dioctadecanoyl, n-C18:0) [cytosol] => ADP [cytosol] + H+ [cytosol] + Phosphate [cytosol] + Phosphatidylethanolamine (dioctadecanoyl, n-C18:0) [periplasm]
   Genes: WP_091352662.1 or WP_091358568.1 or WP_091360326.1

94. Phosphatidylethanolamine transport via ABC system (n-C18:1, periplasm)
   ATP [cytosol] + H2O [cytosol] + Phosphatidylethanolamine (dioctadec-11-enoyl, n-C18:1) [cytosol] => ADP [cytosol] + H+ [cytosol] + Phosphate [cytosol] + Phosphatidylethanolamine (dioctadec-11-enoyl, n-C18:1) [periplasm]
   Genes: WP_091352662.1 or WP_091358568.1 or WP_091360326.1

95. Phosphatidylglycerol transport via ABC system (n-C12:0, periplasm)
   ATP [cytosol] + H2O [cytosol] + Phosphatidylglycerol (didodecanoyl, n-C12:0) [cytosol] => ADP [cytosol] + H+ [cytosol] + Phosphate [cytosol] + Phosphatidylglycerol (didodecanoyl, n-C12:0) [periplasm]
   Genes: WP_091352662.1 or WP_091358568.1 or WP_091360326.1

96. Phosphatidylglycerol transport via ABC system (n-C14:0, periplasm)
   ATP [cytosol] + H2O [cytosol] + Phosphatidylglycerol (ditetradecanoyl, n-C14:0) [cytosol] => ADP [cytosol] + H+ [cytosol] + Phosphate [cytosol] + Phosphatidylglycerol (ditetradecanoyl, n-C14:0) [periplasm]
   Genes: WP_091352662.1 or WP_091358568.1 or WP_091360326.1

97. Phosphatidylglycerol transport via ABC system (n-C14:1, periplasm)
   ATP [cytosol] + H2O [cytosol] + Phosphatidylglycerol (ditetradec-7-enoyl, n-C14:1) [cytosol] => ADP [cytosol] + H+ [cytosol] + Phosphate [cytosol] + Phosphatidylglycerol (ditetradec-7-enoyl, n-C14:1) [periplasm]
   Genes: WP_091352662.1 or WP_091358568.1 or WP_091360326.1

98. Phosphatidylglycerol transport via ABC system (n-C16:0, periplasm)
   ATP [cytosol] + H2O [cytosol] + Phosphatidylglycerol (dihexadecanoyl, n-C16:0) [cytosol] => ADP [cytosol] + H+ [cytosol] + Phosphate [cytosol] + Phosphatidylglycerol (dihexadecanoyl, n-C16:0) [periplasm]
   Genes: WP_091352662.1 or WP_091358568.1 or WP_091360326.1

99. Phosphatidylglycerol transport via ABC system (n-C16:1, periplasm)
   ATP [cytosol] + H2O [cytosol] + Phosphatidylglycerol (dihexadec-9-enoyl, n-C16:1) [cytosol] => ADP [cytosol] + H+ [cytosol] + Phosphate [cytosol] + Phosphatidylglycerol (dihexadec-9-enoyl, n-C16:1) [periplasm]
   Genes: WP_091352662.1 or WP_091358568.1 or WP_091360326.1

100. Phosphatidylglycerol transport via ABC system (n-C18:0, periplasm)
   ATP [cytosol] + H2O [cytosol] + Phosphatidylglycerol (dioctadecanoyl, n-C18:0) [cytosol] => ADP [cytosol] + H+ [cytosol] + Phosphate [cytosol] + Phosphatidylglycerol (dioctadecanoyl, n-C18:0) [periplasm]
   Genes: WP_091352662.1 or WP_091358568.1 or WP_091360326.1

101. Phosphatidylglycerol transport via ABC system (n-C18:1, periplasm)
   ATP [cytosol] + H2O [cytosol] + Phosphatidylglycerol (dioctadec-11-enoyl, n-C18:1) [cytosol] => ADP [cytosol] + H+ [cytosol] + Phosphate [cytosol] + Phosphatidylglycerol (dioctadec-11-enoyl, n-C18:1) [periplasm]
   Genes: WP_091352662.1 or WP_091358568.1 or WP_091360326.1

102. Phosphatidylglycerophosphate transport via ABC system (n-C12:0, periplasm)
   ATP [cytosol] + H2O [cytosol] + Phosphatidylglycerophosphate (didodecanoyl, n-C12:0) [cytosol] => ADP [cytosol] + H+ [cytosol] + Phosphate [cytosol] + Phosphatidylglycerophosphate (didodecanoyl, n-C12:0) [periplasm]
   Genes: WP_091352662.1 or WP_091358568.1 or WP_091360326.1

103. Phosphatidylglycerophosphate transport via ABC system (n-C14:0, periplasm)
   ATP [cytosol] + H2O [cytosol] + Phosphatidylglycerophosphate (ditetradecanoyl, n-C14:0) [cytosol] => ADP [cytosol] + H+ [cytosol] + Phosphate [cytosol] + Phosphatidylglycerophosphate (ditetradecanoyl, n-C14:0) [periplasm]
   Genes: WP_091352662.1 or WP_091358568.1 or WP_091360326.1

104. Phosphatidylglycerophosphate transport via ABC system (n-C14:1, periplasm)
   ATP [cytosol] + H2O [cytosol] + Phosphatidylglycerophosphate (ditetradec-7-enoyl, n-C14:1) [cytosol] => ADP [cytosol] + H+ [cytosol] + Phosphate [cytosol] + Phosphatidylglycerophosphate (ditetradec-7-enoyl, n-C14:1) [periplasm]
   Genes: WP_091352662.1 or WP_091358568.1 or WP_091360326.1

105. Phosphatidylglycerophosphate transport via ABC system (n-C16:0, periplasm)
   ATP [cytosol] + H2O [cytosol] + Phosphatidylglycerophosphate (dihexadecanoyl, n-C16:0) [cytosol] => ADP [cytosol] + H+ [cytosol] + Phosphate [cytosol] + Phosphatidylglycerophosphate (dihexadecanoyl, n-C16:0) [periplasm]
   Genes: WP_091352662.1 or WP_091358568.1 or WP_091360326.1

106. Phosphatidylglycerophosphate transport via ABC system (n-C16:1, periplasm)
   ATP [cytosol] + H2O [cytosol] + Phosphatidylglycerophosphate (dihexadec-9-enoyl, n-C16:1) [cytosol] => ADP [cytosol] + H+ [cytosol] + Phosphate [cytosol] + Phosphatidylglycerophosphate (dihexadec-9-enoyl, n-C16:1) [periplasm]
   Genes: WP_091352662.1 or WP_091358568.1 or WP_091360326.1

107. Phosphatidylglycerophosphate transport via ABC system (n-C18:0, periplasm)
   ATP [cytosol] + H2O [cytosol] + Phosphatidylglycerophosphate (dioctadecanoyl, n-C18:0) [cytosol] => ADP [cytosol] + H+ [cytosol] + Phosphate [cytosol] + Phosphatidylglycerophosphate (dioctadecanoyl, n-C18:0) [periplasm]
   Genes: WP_091352662.1 or WP_091358568.1 or WP_091360326.1

108. Phosphatidylglycerophosphate transport via ABC system (n-C18:1, periplasm)
   ATP [cytosol] + H2O [cytosol] + Phosphatidylglycerophosphate (dioctadec-11-enoyl, n-C18:1) [cytosol] => ADP [cytosol] + H+ [cytosol] + Phosphate [cytosol] + Phosphatidylglycerophosphate (dioctadec-11-enoyl, n-C18:1) [periplasm]
   Genes: WP_091352662.1 or WP_091358568.1 or WP_091360326.1

109. L-phenylalanine reversible transport via proton symport (periplasm)
   H+ [periplasm] + L-Phenylalanine [periplasm] <=> H+ [cytosol] + L-Phenylalanine [cytosol]
   Genes: WP_091360347.1

110. Phosphate transport in via three Na+ symporter (periplasm)
   3 Sodium [periplasm] + Phosphate [periplasm] => 3 Sodium [cytosol] + Phosphate [cytosol]
   Genes: WP_091357816.1

111. H+/Propionate symporter (periplasm)
   H+ [periplasm] + Propionate (n-C3:0) [periplasm] => H+ [cytosol] + Propionate (n-C3:0) [cytosol]
   Genes: WP_091361436.1

112. Na+/Propionate symporter (periplasm)
   Sodium [periplasm] + Propionate (n-C3:0) [periplasm] => Sodium [cytosol] + Propionate (n-C3:0) [cytosol]
   Genes: WP_091353166.1 or WP_091361436.1

113. 3-phenylpropionate transport via proton symport, reversible (periplasm)
   H+ [periplasm] + Phenylpropanoate [periplasm] <=> H+ [cytosol] + Phenylpropanoate [cytosol]
   Genes: WP_091355505.1

114. L-proline transport via ABC system (periplasm)
   ATP [cytosol] + H2O [cytosol] + L-Proline [periplasm] => ADP [cytosol] + H+ [cytosol] + Phosphate [cytosol] + L-Proline [cytosol]
   Genes: WP_091352700.1 and WP_091352702.1 and WP_091352705.1

115. L-Prolinylglycine (Pro-Gly) transport via ABC system (periplasm)
   ATP [cytosol] + H2O [cytosol] + L-Prolinylglycine [periplasm] => ADP [cytosol] + H+ [cytosol] + Phosphate [cytosol] + L-Prolinylglycine [cytosol]

116. Na+/Proline-L symporter (periplasm)
   Sodium [periplasm] + L-Proline [periplasm] => Sodium [cytosol] + L-Proline [cytosol]
   Genes: WP_091353166.1

117. Putrescine transport via ABC system (periplasm), EC 3.6.3.31
   ATP [cytosol] + H2O [cytosol] + Putrescine [periplasm] => ADP [cytosol] + H+ [cytosol] + Phosphate [cytosol] + Putrescine [cytosol]
   Genes: WP_091362199.1 or (WP_091352987.1 and WP_091352997.1 and WP_091353000.1 and WP_091353003.1) or (WP_091352997.1 and WP_091353000.1 and WP_091353003.1 and WP_091353021.1) or (WP_091357042.1 and WP_091357045.1 and WP_091357048.1 and WP_091357051.1)

118. P XYLtpp
   P-methyltoluene [periplasm] <=> P-methyltoluene [cytosol]

119. Pyridoxamine import
   Pyridoxamine [periplasm] => Pyridoxamine [cytosol]

120. Pyridoxine import
   Pyridoxine [periplasm] => Pyridoxine [cytosol]

121. Pyruvate transport via sodium symport
   Sodium [periplasm] + Pyruvate [periplasm] => Sodium [cytosol] + Pyruvate [cytosol]
   Genes: WP_091361436.1

122. Salmochelin S4 transport via ABC system periplasm
   ATP [cytosol] + H2O [cytosol] + Salmochelin-S4 [cytosol] => ADP [cytosol] + H+ [cytosol] + Phosphate [cytosol] + Salmochelin-S4 [periplasm]
   Genes: WP_091352662.1

123. Spermidine transport via ABC system (periplasm), EC 3.6.3.31
   ATP [cytosol] + H2O [cytosol] + Spermidine [periplasm] => ADP [cytosol] + H+ [cytosol] + Phosphate [cytosol] + Spermidine [cytosol]
   Genes: WP_091357042.1 and WP_091357045.1 and WP_091357048.1 and WP_091357051.1

124. Sucrose transport via PEP:Pyr  (periplasm)
   Phosphoenolpyruvate [cytosol] + Sucrose [periplasm] => Pyruvate [cytosol] + Sucrose 6-phosphate [cytosol]

125. Taurine transport via ABC system (periplasm), EC 3.6.3.36
   ATP [cytosol] + H2O [cytosol] + Taurine [periplasm] => ADP [cytosol] + H+ [cytosol] + Phosphate [cytosol] + Taurine [cytosol]
   Genes: WP_091359482.1 and WP_091359485.1 and WP_091359663.1

126. L-tryptophan reversible transport via proton symport (periplasm)
   H+ [periplasm] + L-Tryptophan [periplasm] <=> H+ [cytosol] + L-Tryptophan [cytosol]
   Genes: WP_091360347.1

127. L-tyrosine reversible transport via proton symport (periplasm)
   H+ [periplasm] + L-Tyrosine [periplasm] <=> H+ [cytosol] + L-Tyrosine [cytosol]
   Genes: WP_091360347.1

128. Urea transport via facilitate diffusion (periplasm)
   Urea [periplasm] <=> Urea [cytosol]
   Genes: WP_091352545.1

129. L-valine transport via ABC system (periplasm)
   ATP [cytosol] + H2O [cytosol] + L-Valine [periplasm] => ADP [cytosol] + H+ [cytosol] + Phosphate [cytosol] + L-Valine [cytosol]
   Genes: WP_091360129.1 and WP_091360131.1 and WP_091360133.1 and WP_091360135.1 and WP_091360273.1

130. Xanthine transport in via proton symport (periplasm)
   H+ [periplasm] + Xanthine [periplasm] => H+ [cytosol] + Xanthine [cytosol]
   Genes: WP_091352537.1

131. Arginine/agmatine antiport (periplasm)
   Agmatine [cytosol] + L-Arginine [periplasm] <=> L-Arginine [cytosol] + Agmatine [periplasm]
   Genes: WP_091353249.1

132. L-arginine transport out via proton antiport (cytoplasm to periplasm)
   L-Arginine [cytosol] + H+ [periplasm] => H+ [cytosol] + L-Arginine [periplasm]
   Genes: WP_091353968.1

133. L-lysine transport via ABC system (periplasm), EC 3.6.3.21
   ATP [cytosol] + H2O [cytosol] + L-Lysine [periplasm] => ADP [cytosol] + H+ [cytosol] + L-Lysine [cytosol] + Phosphate [cytosol]
   Genes: WP_091354602.1 and WP_091354605.1 and WP_091354608.1 and WP_091354609.1

134. L-lysine transport out via proton antiport (cytoplasm to periplasm)
   L-Lysine [cytosol] + H+ [periplasm] => H+ [cytosol] + L-Lysine [periplasm]
   Genes: WP_091353968.1 or WP_091359598.1

135. L-threonine transport via ABC system (periplasm)
   ATP [cytosol] + H2O [cytosol] + L-Threonine [periplasm] => ADP [cytosol] + H+ [cytosol] + Phosphate [cytosol] + L-Threonine [cytosol]
   Genes: WP_091360129.1 and WP_091360131.1 and WP_091360133.1 and WP_091360135.1 and WP_091360273.1

136. L-threonine efflux transport via proton antiport (periplasm)
   L-Threonine [cytosol] + H+ [periplasm] => H+ [cytosol] + L-Threonine [periplasm]
   Genes: WP_091353059.1 or WP_091358548.1

Genes: WP_091356251.1, WP_091352337.1, WP_091358597.1, WP_091359183.1, WP_091361695.1, WP_091361436.1, WP_091352537.1, WP_091353833.1, WP_091360129.1, WP_091360131.1, WP_091360133.1, WP_091360135.1, WP_091360273.1, WP_091352635.1, WP_091353249.1, WP_091353968.1, WP_091359646.1, WP_091359482.1, WP_091359485.1, WP_091359663.1, WP_091353708.1, WP_091359037.1, WP_091362150.1, WP_091355008.1, WP_091356063.1, WP_091354110.1, WP_091354386.1, WP_091354389.1, WP_091361189.1, WP_091356674.1, WP_091356676.1, WP_091356678.1, WP_091356680.1, WP_091352700.1, WP_091352702.1, WP_091352705.1, WP_091357097.1, WP_091362140.1, WP_091355648.1, WP_091355982.1, WP_091352518.1, WP_091353059.1, WP_091361994.1, WP_091361811.1, WP_091356104.1, WP_091361110.1, WP_091356264.1, WP_091352662.1, WP_091358568.1, WP_091360326.1, WP_091354602.1, WP_091354605.1, WP_091354608.1, WP_091354609.1, WP_091359598.1, WP_091358042.1, WP_091353422.1, WP_091360347.1, WP_091357816.1, WP_091353166.1, WP_091355505.1, WP_091362199.1, WP_091352987.1, WP_091352997.1, WP_091353000.1, WP_091353003.1, WP_091353021.1, WP_091357042.1, WP_091357045.1, WP_091357048.1, WP_091357051.1, WP_091358548.1, WP_091352545.1